L-methionine biosynthesis via de novo pathway in Catellatospora citrea

Class: Amino-acid biosynthesis. Proteins placed by automatic annotation (unreviewed entries).

Sub-pathway: L-homoserine from L-aspartate
Step 1 of 3: aspartate kinase (EC 2.7.2.4). Genes: Cci01nite_66180 (A0A8J3KT73)
  L-aspartate + ATP = 4-phospho-L-aspartate + ADP [RHEA:23776]
Step 2 of 3: aspartate-semialdehyde dehydrogenase (EC 1.2.1.11). Genes: asd_1 (Cci01nite_29450, A0A8J3K710), asd_2 (Cci01nite_66170, A0A8J3KQG1)
  L-aspartate 4-semialdehyde + phosphate + NADP(+) = 4-phospho-L-aspartate + NADPH + H(+) [RHEA:24284]
Step 3 of 3: homoserine dehydrogenase (EC 1.1.1.3). Genes: Cci01nite_58330 (A0A8J3KHG4)
  L-homoserine + NAD(+) = L-aspartate 4-semialdehyde + NADH + H(+) [RHEA:15757]
  L-homoserine + NADP(+) = L-aspartate 4-semialdehyde + NADPH + H(+) [RHEA:15761]

Sub-pathway: L-methionine from L-homocysteine (MetH route)
Step 1 of 1: methionine synthase (EC 2.1.1.13). Genes: metH (Cci01nite_60930, A0A8J3KS59)
  (6S)-5-methyl-5,6,7,8-tetrahydrofolate + L-homocysteine = (6S)-5,6,7,8-tetrahydrofolate + L-methionine [RHEA:11172]
